phaeogem Schizocladia ischiensis: L-arginine biosynthesis IV (archaebacteria)
Organism: Schizocladia ischiensis
4 reactions and 10 genes.

reaction | equation | compartment | EC | gene rule | PMID
Carbon-dioxide:L-glutamine amido-ligase (ADP-forming, | 2 ATP + L-glutamine + hydrogencarbonate + H2O => L-glutamate + carbamoyl phosphate + 2 ADP + phosphate + 2 H+ | cytosol | - | (S_ischiensis_contig11_2092_1) or (S_ischiensis_contig56_15496_1) or (S_ischiensis_contig5_14338_1) or (S_ischiensis_contig28_8548_1) or (S_ischiensis_contig54_15308_1) | -
Carbamoyl-phosphate:L-ornithine carbamoyltransferase | L-ornithine + carbamoyl phosphate <=> H+ + L-citrulline + phosphate | cytosol | - | (S_ischiensis_contig29_8876_1) or (S_ischiensis_contig54_15302_1) | -
L-Citrulline:L-aspartate ligase (AMP-forming) | L-aspartate + L-citrulline + ATP => H+ + L-arginino-succinate + diphosphate + AMP | cytosol | - | (S_ischiensis_contig41_12554_1) or (S_ischiensis_contig41_12555_1) or (S_ischiensis_contig41_12555_1 and S_ischiensis_contig41_12554_1) | -
N-(L-Argininosuccinate) arginie-lyase | L-arginino-succinate <=> L-arginine + fumarate | cytosol | - | S_ischiensis_contig1_364_1 | -

Genes: S_ischiensis_contig1_364_1, S_ischiensis_contig41_12554_1, S_ischiensis_contig41_12555_1, S_ischiensis_contig11_2092_1, S_ischiensis_contig56_15496_1, S_ischiensis_contig5_14338_1, S_ischiensis_contig28_8548_1, S_ischiensis_contig54_15308_1, S_ischiensis_contig29_8876_1, S_ischiensis_contig54_15302_1